# Stx1b
Organism: Rattus norvegicus (translated from human by orthology)
Identifier: A0A8I5Y9T5

Regulation collected from pathway and interaction resources:
1. Binding partners, no direction known: A0A8I6AQV6 [HINT, HPRD, HuRI, IntAct, KEGG; PMID 12093152, 38225382, 32296183]; Fbxo28 [HINT, HuRI, IntAct; PMID 38225382, 32296183]; Snap23 [HINT, Lit-BM-17; PMID 12651853, 26359495]; Stxbp1 [HPRD, KEGG; PMID 12093152]; Vamp1 [HINT, HPRD, HuRI; PMID 12093152]